A KEGG organism pathway
Organism: Acetobacter ascendens (Prokaryotes > Bacteria > Alphaproteobacteria > Acetobacter)
Derived from the reference map by orthology, which does not show that the pathway is active here.

## Interactions and regulation (reference wiring, genes placed by orthology)
* A4S02_01615 [MMAB] activates Cob(II)alamin by binding.

## Genes
* A4S02_01615: ATP:cob(I)alamin adenosyltransferase [K00798; EC 2.5.1.17]
* A4S02_13600: methionine synthase [K00548; EC 2.1.1.13]

This pathway is Cobalamin transport and metabolism - Acetobacter ascendens.
KEGG pathway aasc04980
Class: Organismal Systems > Digestive system
